L-isoleucine biosynthesis in Sandaracinobacter neustonicus

Class: Amino-acid biosynthesis. Proteins placed by automatic annotation (unreviewed entries).

Sub-pathway: L-isoleucine from 2-oxobutanoate
Step 1 of 4: acetolactate synthase (EC 2.2.1.6). Genes: ilvN (FJQ54_05895, A0A501XPI8), FJQ54_05890 (A0A501XPW3)
  2 pyruvate + H(+) = (2S)-2-acetolactate + CO2 [RHEA:25249]
Step 2 of 4: ketol-acid reductoisomerase (NADP(+)) (EC 1.1.1.86); ketol-acid reductoisomerase [NAD(P)(+)] (EC 1.1.1.383). Genes: ilvC (FJQ54_05900, A0A501XP29)
  (2R)-2,3-dihydroxy-3-methylbutanoate + NADP(+) = (2S)-2-acetolactate + NADPH + H(+) [RHEA:22068]
  (2R,3R)-2,3-dihydroxy-3-methylpentanoate + NADP(+) = (S)-2-ethyl-2-hydroxy-3-oxobutanoate + NADPH + H(+) [RHEA:13493]
Step 3 of 4: dihydroxy-acid dehydratase (EC 4.2.1.9). Genes: ilvD (FJQ54_00150, A0A501XWR8)
  (2R)-2,3-dihydroxy-3-methylbutanoate = 3-methyl-2-oxobutanoate + H2O [RHEA:24809]
  (2R,3R)-2,3-dihydroxy-3-methylpentanoate = (S)-3-methyl-2-oxopentanoate + H2O [RHEA:27694]
Step 4 of 4: branched-chain-amino-acid transaminase (EC 2.6.1.42). Genes: FJQ54_11490 (A0A501XKB1), FJQ54_00425 (A0A501XWR3)
  L-leucine + 2-oxoglutarate = 4-methyl-2-oxopentanoate + L-glutamate [RHEA:18321]
  L-valine + 2-oxoglutarate = 3-methyl-2-oxobutanoate + L-glutamate [RHEA:24813]
  L-isoleucine + 2-oxoglutarate = (S)-3-methyl-2-oxopentanoate + L-glutamate [RHEA:24801]
